Organism: Flavobacterium hiemivividum. Proteins placed by automatic annotation (unreviewed entries).

Sub-pathway: phenylpyruvate from prephenate
Step 1 of 1: prephenate dehydratase (EC 4.2.1.51). Genes: E0F98_12195 (A0A4R5CRR1)
  prephenate + H(+) = 3-phenylpyruvate + CO2 + H2O [RHEA:21648]

Pathway: L-phenylalanine biosynthesis (amino-acid biosynthesis) in Flavobacterium hiemivividum.
